Chromatin organisation > post-translational histone modification > histone acetylation > NuA4 histone acetyltransferase complex > module shared with NuA4/SWR1 complexes > recruitment factor component SWC4
Panicum hallii, MapMan bin assignment (PLAZA 5.0)

Identifier: 12.3.1.1.5.3
Parent bin: Chromatin organisation > post-translational histone modification > histone acetylation > NuA4 histone acetyltransferase complex > module shared with NuA4/SWR1 complexes

Genes assigned to this bin (1):
- Pahal.3G197600
